AGORA2 Acinetobacter nosocomialis WC 487: Fatty acid synthesis (part 2 of 2)
Organism: Acinetobacter nosocomialis WC 487
126 reactions and 26 genes.

68. enoyl-[acyl-carrier-protein] reductase (NADH) (n-C16:0), EC 1.3.1.9
   H+ + NADH + trans-Hexadec-2-enoyl-[acyl-carrier protein] → NAD+ + Palmitoyl-ACP (n-C16:0ACP)  (cytosol)
   Genes: Acinetobacter_nosocomialis_WC_487__.RAST.CDS.2578
   MetaNetX MNXR74372

69. 3-oxoacyl-[acyl-carrier-protein] synthase (n-C18:0), EC 2.3.1.41
   H+ + Malonyl-[acyl-carrier protein] + Palmitoyl-ACP (n-C16:0ACP) → 3-Oxooctadecanoyl-[acyl-carrier protein] + acyl carrier protein + CO2  (cytosol)
   Genes: unknown gene and Acinetobacter_nosocomialis_WC_487__.RAST.CDS.953
   MetaNetX MNXR79893

70. 3-oxoacyl-[acyl-carrier-protein] reductase (n-C18:0), EC 1.1.1.100
   3-Oxooctadecanoyl-[acyl-carrier protein] + H+ + NADPH ⇌ (R)-3-Hydroxyoctadecanoyl-[acyl-carrier protein] + NADP+  (cytosol)
   Genes: Acinetobacter_nosocomialis_WC_487__.RAST.CDS.578 or Acinetobacter_nosocomialis_WC_487__.RAST.CDS.783 or Acinetobacter_nosocomialis_WC_487__.RAST.CDS.1833 or Acinetobacter_nosocomialis_WC_487__.RAST.CDS.1548 or Acinetobacter_nosocomialis_WC_487__.RAST.CDS.1160 or Acinetobacter_nosocomialis_WC_487__.RAST.CDS.245 or Acinetobacter_nosocomialis_WC_487__.RAST.CDS.519
   MetaNetX MNXR27735

71. 3-hydroxyacyl-[acyl-carrier-protein] dehydratase (n-C18:0), EC 4.2.1.59
   (R)-3-Hydroxyoctadecanoyl-[acyl-carrier protein] → H2O + trans-octadec-2-enoyl-[acyl-carrier protein]  (cytosol)
   MetaNetX MNXR27736

72. enoyl-[acyl-carrier-protein] reductase (NADH) (n-C18:0), EC 1.3.1.9
   H+ + NADH + trans-octadec-2-enoyl-[acyl-carrier protein] → NAD+ + Octadecanoyl-ACP (n-C18:0ACP)  (cytosol)
   Genes: Acinetobacter_nosocomialis_WC_487__.RAST.CDS.2578
   MetaNetX MNXR27738

73. enoyl-[acyl-carrier-protein] reductase (NADH) (n-C4:0), EC 1.3.1.9
   But-2-enoyl-[acyl-carrier protein] + H+ + NADH → Butyryl-ACP (n-C4:0ACP) + NAD+  (cytosol)
   Genes: Acinetobacter_nosocomialis_WC_487__.RAST.CDS.2578

74. 3-oxoacyl-[acyl-carrier-protein] synthase (n-C6:0), EC 2.3.1.41
   Butyryl-ACP (n-C4:0ACP) + H+ + Malonyl-[acyl-carrier protein] → 3-Oxohexanoyl-[acyl-carrier protein] + acyl carrier protein + CO2  (cytosol)
   Genes: (unknown gene and Acinetobacter_nosocomialis_WC_487__.RAST.CDS.953) or (Acinetobacter_nosocomialis_WC_487__.RAST.CDS.1633 or Acinetobacter_nosocomialis_WC_487__.RAST.CDS.1271)
   MetaNetX MNXR81385

75. 3-oxoacyl-[acyl-carrier-protein] reductase (n-C6:0), EC 1.1.1.100
   3-Oxohexanoyl-[acyl-carrier protein] + H+ + NADPH ⇌ (R)-3-Hydroxyhexanoyl-[acyl-carrier protein] + NADP+  (cytosol)
   Genes: Acinetobacter_nosocomialis_WC_487__.RAST.CDS.245 or Acinetobacter_nosocomialis_WC_487__.RAST.CDS.519 or Acinetobacter_nosocomialis_WC_487__.RAST.CDS.1160 or Acinetobacter_nosocomialis_WC_487__.RAST.CDS.1548 or Acinetobacter_nosocomialis_WC_487__.RAST.CDS.1833 or Acinetobacter_nosocomialis_WC_487__.RAST.CDS.783 or Acinetobacter_nosocomialis_WC_487__.RAST.CDS.578
   MetaNetX MNXR68190

76. 4-methyl-trans-pent-2-enoyl-ACPNAD+ oxidoreductase (A-specific), EC 1.3.1.9
   4-methyl-trans-pent-2-enoyl-ACP + H+ + NADH → 4-methyl-pentanoyl-ACP + NAD+  (cytosol)
   Genes: Acinetobacter_nosocomialis_WC_487__.RAST.CDS.2578
   MetaNetX MNXR27719

77. 4-methyl-pentanoyl-ACPmalonyl-[acyl-carrier-protein] C-acyltransferase (decarboxylating), EC 2.3.1.41
   4-methyl-pentanoyl-ACP + H+ + Malonyl-[acyl-carrier protein] → 6-methyl-3-oxo-heptanoyl-ACP + acyl carrier protein + CO2  (cytosol)
   Genes: unknown gene and Acinetobacter_nosocomialis_WC_487__.RAST.CDS.953
   MetaNetX MNXR47569

78. 6-methyl-3-oxo-heptanoyl-ACPNADP+ oxidoreductase, EC 1.1.1.100
   6-methyl-3-oxo-heptanoyl-ACP + H+ + NADPH ⇌ 6-methyl-3-hydroxy-heptanoyl-ACP + NADP+  (cytosol)
   Genes: Acinetobacter_nosocomialis_WC_487__.RAST.CDS.1548 or Acinetobacter_nosocomialis_WC_487__.RAST.CDS.245 or Acinetobacter_nosocomialis_WC_487__.RAST.CDS.519 or Acinetobacter_nosocomialis_WC_487__.RAST.CDS.1160 or Acinetobacter_nosocomialis_WC_487__.RAST.CDS.578 or Acinetobacter_nosocomialis_WC_487__.RAST.CDS.1833 or Acinetobacter_nosocomialis_WC_487__.RAST.CDS.783
   MetaNetX MNXR27688

79. enoyl-[acyl-carrier-protein] reductase (NADH) (n-C6:0), EC 1.3.1.9
   H+ + NADH + trans-Hex-2-enoyl-[acyl-carrier protein] → Hexanoyl-ACP (n-C6:0ACP) + NAD+  (cytosol)
   Genes: Acinetobacter_nosocomialis_WC_487__.RAST.CDS.2578
   MetaNetX MNXR68780

80. 3-oxoacyl-[acyl-carrier-protein] synthase (n-C8:0), EC 2.3.1.41
   H+ + Hexanoyl-ACP (n-C6:0ACP) + Malonyl-[acyl-carrier protein] → 3-Oxooctanoyl-[acyl-carrier protein] + acyl carrier protein + CO2  (cytosol)
   Genes: (Acinetobacter_nosocomialis_WC_487__.RAST.CDS.953 and unknown gene) or (Acinetobacter_nosocomialis_WC_487__.RAST.CDS.1271 or Acinetobacter_nosocomialis_WC_487__.RAST.CDS.1633)
   MetaNetX MNXR81386

81. 3-oxoacyl-[acyl-carrier-protein] reductase (n-C8:0), EC 1.1.1.100
   3-Oxooctanoyl-[acyl-carrier protein] + H+ + NADPH ⇌ (R)-3-Hydroxyoctanoyl-[acyl-carrier protein] + NADP+  (cytosol)
   Genes: Acinetobacter_nosocomialis_WC_487__.RAST.CDS.1548 or Acinetobacter_nosocomialis_WC_487__.RAST.CDS.245 or Acinetobacter_nosocomialis_WC_487__.RAST.CDS.519 or Acinetobacter_nosocomialis_WC_487__.RAST.CDS.1160 or Acinetobacter_nosocomialis_WC_487__.RAST.CDS.578 or Acinetobacter_nosocomialis_WC_487__.RAST.CDS.1833 or Acinetobacter_nosocomialis_WC_487__.RAST.CDS.783
   MetaNetX MNXR68191

82. 6-methyl-trans-hept-2-enoyl-ACPNAD+ oxidoreductase (A-specific), EC 1.3.1.9
   6-methyl-trans-hept-2-enoyl-ACP + H+ + NADH → 6-methyl-heptanoyl-ACP + NAD+  (cytosol)
   Genes: Acinetobacter_nosocomialis_WC_487__.RAST.CDS.2578
   MetaNetX MNXR27720

83. 6-methyl-heptanoyl-ACPmalonyl-[acyl-carrier-protein] C-acyltransferase (decarboxylating), EC 2.3.1.41
   6-methyl-heptanoyl-ACP + H+ + Malonyl-[acyl-carrier protein] → 8-methyl-3-oxo-nonanoyl-ACP + acyl carrier protein + CO2  (cytosol)
   Genes: Acinetobacter_nosocomialis_WC_487__.RAST.CDS.953 and unknown gene
   MetaNetX MNXR47570

84. 8-methyl-3-oxo-nonanoyl-ACPNADP+ oxidoreductase, EC 1.1.1.100
   8-methyl-3-oxo-nonanoyl-ACP + H+ + NADPH ⇌ 8-methyl-3-hydroxy-nonanoyl-ACP + NADP+  (cytosol)
   Genes: Acinetobacter_nosocomialis_WC_487__.RAST.CDS.1833 or Acinetobacter_nosocomialis_WC_487__.RAST.CDS.783 or Acinetobacter_nosocomialis_WC_487__.RAST.CDS.578 or Acinetobacter_nosocomialis_WC_487__.RAST.CDS.245 or Acinetobacter_nosocomialis_WC_487__.RAST.CDS.519 or Acinetobacter_nosocomialis_WC_487__.RAST.CDS.1160 or Acinetobacter_nosocomialis_WC_487__.RAST.CDS.1548
   MetaNetX MNXR27692

85. enoyl-[acyl-carrier-protein] reductase (NADH) (n-C8:0), EC 1.3.1.9
   H+ + NADH + trans-Oct-2-enoyl-[acyl-carrier protein] → NAD+ + Octanoyl-ACP (n-C8:0ACP)  (cytosol)
   Genes: Acinetobacter_nosocomialis_WC_487__.RAST.CDS.2578
   MetaNetX MNXR68782

86. 3-oxoacyl-[acyl-carrier-protein] synthase (n-C10:0), EC 2.3.1.41
   H+ + Malonyl-[acyl-carrier protein] + Octanoyl-ACP (n-C8:0ACP) → 3-Oxodecanoyl-[acyl-carrier protein] + acyl carrier protein + CO2  (cytosol)
   Genes: (unknown gene and Acinetobacter_nosocomialis_WC_487__.RAST.CDS.953) or (Acinetobacter_nosocomialis_WC_487__.RAST.CDS.1271 or Acinetobacter_nosocomialis_WC_487__.RAST.CDS.1633)
   MetaNetX MNXR81380

87. 3-oxoacyl-[acyl-carrier-protein] reductase (n-C10:0), EC 1.1.1.100
   3-Oxodecanoyl-[acyl-carrier protein] + H+ + NADPH ⇌ (R)-3-Hydroxydecanoyl-[acyl-carrier protein] + NADP+  (cytosol)
   Genes: Acinetobacter_nosocomialis_WC_487__.RAST.CDS.519 or Acinetobacter_nosocomialis_WC_487__.RAST.CDS.245 or Acinetobacter_nosocomialis_WC_487__.RAST.CDS.1160 or Acinetobacter_nosocomialis_WC_487__.RAST.CDS.1548 or Acinetobacter_nosocomialis_WC_487__.RAST.CDS.1833 or Acinetobacter_nosocomialis_WC_487__.RAST.CDS.783 or Acinetobacter_nosocomialis_WC_487__.RAST.CDS.578
   MetaNetX MNXR68183

88. 8-methyl-trans-non-2-enoyl-ACPNAD+ oxidoreductase (A-specific), EC 1.3.1.9
   8-methyl-trans-non-2-enoyl-ACP + H+ + NADH → 8-methyl-nonanoyl-ACP + NAD+  (cytosol)
   Genes: Acinetobacter_nosocomialis_WC_487__.RAST.CDS.2578
   MetaNetX MNXR27721

89. 8-methyl-nonanoyl-ACPmalonyl-[acyl-carrier-protein] C-acyltransferase (decarboxylating), EC 2.3.1.41
   8-methyl-nonanoyl-ACP + H+ + Malonyl-[acyl-carrier protein] → 10-methyl-3-oxo-undecanoyl-ACP + acyl carrier protein + CO2  (cytosol)
   Genes: Acinetobacter_nosocomialis_WC_487__.RAST.CDS.953 and unknown gene
   MetaNetX MNXR47571

90. 10-methyl-3-oxo-undecanoyl-ACPNADP+ oxidoreductase, EC 1.1.1.100
   10-methyl-3-oxo-undecanoyl-ACP + H+ + NADPH ⇌ 10-methyl-3-hydroxy-undecanoyl-ACP + NADP+  (cytosol)
   Genes: Acinetobacter_nosocomialis_WC_487__.RAST.CDS.578 or Acinetobacter_nosocomialis_WC_487__.RAST.CDS.783 or Acinetobacter_nosocomialis_WC_487__.RAST.CDS.1833 or Acinetobacter_nosocomialis_WC_487__.RAST.CDS.1548 or Acinetobacter_nosocomialis_WC_487__.RAST.CDS.1160 or Acinetobacter_nosocomialis_WC_487__.RAST.CDS.245 or Acinetobacter_nosocomialis_WC_487__.RAST.CDS.519
   MetaNetX MNXR27696

91. 3-hydroxyacyl-CoA dehydratase (3-hydroxyisobutyryl-CoA), EC 4.2.1.17
   2-Methylprop-2-enoyl-CoA + H2O → (S)-3-Hydroxyisobutyryl-CoA  (cytosol)
   Genes: Acinetobacter_nosocomialis_WC_487__.RAST.CDS.1612 or Acinetobacter_nosocomialis_WC_487__.RAST.CDS.2415 or Acinetobacter_nosocomialis_WC_487__.RAST.CDS.2890 or Acinetobacter_nosocomialis_WC_487__.RAST.CDS.1468 or Acinetobacter_nosocomialis_WC_487__.RAST.CDS.1964 or Acinetobacter_nosocomialis_WC_487__.RAST.CDS.1818
   MetaNetX MNXR32870

92. 2-Methylprop-2-enoyl-CoA (2-Methylbut-2-enoyl-CoA), EC 4.2.1.17
   2-methylcrotonoyl-CoA(4-) + H2O ⇌ (2S,3S)-3-hydroxy-2-methylbutanoyl-CoA(4-)  (cytosol)
   Genes: (Acinetobacter_nosocomialis_WC_487__.RAST.CDS.1818 or Acinetobacter_nosocomialis_WC_487__.RAST.CDS.2415 or Acinetobacter_nosocomialis_WC_487__.RAST.CDS.1612 or Acinetobacter_nosocomialis_WC_487__.RAST.CDS.1964 or Acinetobacter_nosocomialis_WC_487__.RAST.CDS.2890 or Acinetobacter_nosocomialis_WC_487__.RAST.CDS.1468) or Acinetobacter_nosocomialis_WC_487__.RAST.CDS.3073
   MetaNetX MNXR1873

93. 3-hydroxyacyl-CoA dehydrogenase (2-Methylacetoacetyl-CoA), EC 1.1.1.35
   (2S,3S)-3-hydroxy-2-methylbutanoyl-CoA(4-) + NAD+ ⇌ 2-methylacetoacetyl-CoA(4-) + H+ + NADH  (cytosol)
   Genes: Acinetobacter_nosocomialis_WC_487__.RAST.CDS.3073 and (Acinetobacter_nosocomialis_WC_487__.RAST.CDS.3073 or Acinetobacter_nosocomialis_WC_487__.RAST.CDS.3257 or Acinetobacter_nosocomialis_WC_487__.RAST.CDS.1970 or Acinetobacter_nosocomialis_WC_487__.RAST.CDS.2890)
   MetaNetX MNXR2909

94. Fatty-Acid- Coenzyme A Ligase (Tetradecanoate), EC 6.2.1.3
   ATP + CoA + tetradecanoate (n-C14:0) → AMP + Diphosphate + Tetradecanoyl-CoA (n-C14:0CoA)  (cytosol)
   Genes: Acinetobacter_nosocomialis_WC_487__.RAST.CDS.4020 or Acinetobacter_nosocomialis_WC_487__.RAST.CDS.1990 or Acinetobacter_nosocomialis_WC_487__.RAST.CDS.2982

95. C160 Fatty Acid Activation, EC 6.2.1.3
   ATP + CoA + Hexadecanoate (n-C16:0) → AMP + Palmitoyl-CoA (n-C16:0CoA) + Diphosphate  (cytosol)
   Genes: Acinetobacter_nosocomialis_WC_487__.RAST.CDS.1990 or Acinetobacter_nosocomialis_WC_487__.RAST.CDS.4020 or Acinetobacter_nosocomialis_WC_487__.RAST.CDS.2982

96. Fatty-Acid- Coenzyme A Ligase (Hexadecenoate)
   ATP + CoA + Hexadecenoate (n-C16:1) ⇌ AMP + Hexadecenoyl-CoA (n-C16:1CoA) + Diphosphate  (cytosol)
   Genes: Acinetobacter_nosocomialis_WC_487__.RAST.CDS.2982 or Acinetobacter_nosocomialis_WC_487__.RAST.CDS.4020 or Acinetobacter_nosocomialis_WC_487__.RAST.CDS.1990
   MetaNetX MNXR99156

97. C180 Fatty Acid Activation, EC 6.2.1.3
   ATP + CoA + octadecanoate (n-C18:0) → AMP + Diphosphate + Stearoyl-CoA (n-C18:0CoA)  (cytosol)
   Genes: Acinetobacter_nosocomialis_WC_487__.RAST.CDS.2982 or Acinetobacter_nosocomialis_WC_487__.RAST.CDS.4020 or Acinetobacter_nosocomialis_WC_487__.RAST.CDS.1990

98. C181 Fatty Acid Activation, EC 6.2.1.3
   ATP + CoA + octadecenoate (n-C18:1) → AMP + Octadecenoyl-CoA (n-C18:1CoA) + Diphosphate  (cytosol)
   Genes: Acinetobacter_nosocomialis_WC_487__.RAST.CDS.2982 or Acinetobacter_nosocomialis_WC_487__.RAST.CDS.1990 or Acinetobacter_nosocomialis_WC_487__.RAST.CDS.4020

99. fatty-acid--CoA ligase (ANTEISO15), EC 6.2.1.3
   ATP + CoA + Fatty acid (Anteiso-C15:0) ⇌ fa4coa,Anteiso-C15:0 CoA Anteisopentadecanoyl-CoA + AMP + Diphosphate  (cytosol)
   Genes: Acinetobacter_nosocomialis_WC_487__.RAST.CDS.4020 or Acinetobacter_nosocomialis_WC_487__.RAST.CDS.1990 or Acinetobacter_nosocomialis_WC_487__.RAST.CDS.2982
   MetaNetX MNXR27602

100. fatty-acid--CoA ligase (ANTEISO17), EC 6.2.1.3
   ATP + CoA + Fatty acid (Anteiso-C17:0) ⇌ fa12coa,Anteiso-C17:0 CoA Anteisoheptadecanoyl-CoA + AMP + Diphosphate  (cytosol)
   Genes: Acinetobacter_nosocomialis_WC_487__.RAST.CDS.4020 or Acinetobacter_nosocomialis_WC_487__.RAST.CDS.1990 or Acinetobacter_nosocomialis_WC_487__.RAST.CDS.2982
   MetaNetX MNXR27605

101. fatty-acid--CoA ligase (ISO14), EC 6.2.1.3
   ATP + CoA + Fatty acid (Iso-C14:0) ⇌ AMP + fa1coa,Iso-C14:0 CoA Isotetradecanoyl-CoA + Diphosphate  (cytosol)
   Genes: Acinetobacter_nosocomialis_WC_487__.RAST.CDS.4020 or Acinetobacter_nosocomialis_WC_487__.RAST.CDS.1990 or Acinetobacter_nosocomialis_WC_487__.RAST.CDS.2982
   MetaNetX MNXR27601

102. fatty-acid--CoA ligase (ISO15), EC 6.2.1.3
   ATP + CoA + Fatty acid (Iso-C15:0) ⇌ AMP + fa3coa,Iso-C15:0 CoA Isopentadecanoyl-CoA + Diphosphate  (cytosol)
   Genes: Acinetobacter_nosocomialis_WC_487__.RAST.CDS.2982 or Acinetobacter_nosocomialis_WC_487__.RAST.CDS.1990 or Acinetobacter_nosocomialis_WC_487__.RAST.CDS.4020
   MetaNetX MNXR27603

103. fatty-acid--CoA ligase (ISO16), EC 6.2.1.3
   ATP + CoA + Fatty acid (iso-C16:0) ⇌ AMP + fa6coa,Iso-C16:0 CoA Isohexadecanoyl-CoA + Diphosphate  (cytosol)
   Genes: Acinetobacter_nosocomialis_WC_487__.RAST.CDS.1990 or Acinetobacter_nosocomialis_WC_487__.RAST.CDS.4020 or Acinetobacter_nosocomialis_WC_487__.RAST.CDS.2982
   MetaNetX MNXR27604

104. fatty-acid--CoA ligase (ISO17), EC 6.2.1.3
   ATP + CoA + Fatty acid (Iso-C17:0) ⇌ AMP + fa11coa, Iso-C17:0 CoA Isoheptadecanoyl-CoA + Diphosphate  (cytosol)
   Genes: Acinetobacter_nosocomialis_WC_487__.RAST.CDS.2982 or Acinetobacter_nosocomialis_WC_487__.RAST.CDS.1990 or Acinetobacter_nosocomialis_WC_487__.RAST.CDS.4020
   MetaNetX MNXR27606

105. 3-hydroxyacyl-CoA dehydrogenase (acetoacetyl-CoA), EC 1.1.1.35
   Acetoacetyl-CoA + H+ + NADH ⇌ (S)-3-hydroxybutanoyl-CoA(4-) + NAD+  (cytosol)
   Genes: (Acinetobacter_nosocomialis_WC_487__.RAST.CDS.3257 or Acinetobacter_nosocomialis_WC_487__.RAST.CDS.3073 or Acinetobacter_nosocomialis_WC_487__.RAST.CDS.1970 or Acinetobacter_nosocomialis_WC_487__.RAST.CDS.2890) and Acinetobacter_nosocomialis_WC_487__.RAST.CDS.3073
   MetaNetX MNXR2899

106. 3-hydroxyacyl-CoA dehydratase (3-hydroxybutanoyl-CoA), EC 4.2.1.17
   (S)-3-hydroxybutanoyl-CoA(4-) ⇌ crotonoyl-CoA(4-) + H2O  (cytosol)
   Genes: Acinetobacter_nosocomialis_WC_487__.RAST.CDS.2415 or Acinetobacter_nosocomialis_WC_487__.RAST.CDS.1612 or Acinetobacter_nosocomialis_WC_487__.RAST.CDS.1964 or Acinetobacter_nosocomialis_WC_487__.RAST.CDS.2890 or Acinetobacter_nosocomialis_WC_487__.RAST.CDS.1468 or Acinetobacter_nosocomialis_WC_487__.RAST.CDS.1818
   MetaNetX MNXR1863

107. 3-hydroxyacyl-CoA dehydrogenase (3-oxohexanoyl-CoA), EC 1.1.1.35
   3-Oxohexanoyl-CoA + H+ + NADH ⇌ (S)-3-Hydroxyhexanoyl-CoA + NAD+  (cytosol)
   Genes: Acinetobacter_nosocomialis_WC_487__.RAST.CDS.3073 and (Acinetobacter_nosocomialis_WC_487__.RAST.CDS.2890 or Acinetobacter_nosocomialis_WC_487__.RAST.CDS.1970 or Acinetobacter_nosocomialis_WC_487__.RAST.CDS.3073 or Acinetobacter_nosocomialis_WC_487__.RAST.CDS.3257)
   MetaNetX MNXR2901

108. 3-hydroxyacyl-CoA dehydratase (3-hydroxyhexanoyl-CoA), EC 4.2.1.17
   (S)-3-Hydroxyhexanoyl-CoA ⇌ H2O + trans-Hex-2-enoyl-CoA  (cytosol)
   MetaNetX MNXR1866

109. 3-hydroxyacyl-CoA dehydrogenase (3-oxooctanoyl-CoA), EC 1.1.1.35
   3-Oxooctanoyl-CoA + H+ + NADH ⇌ (S)-3-Hydroxyoctanoyl-CoA + NAD+  (cytosol)
   Genes: Acinetobacter_nosocomialis_WC_487__.RAST.CDS.3073 and (Acinetobacter_nosocomialis_WC_487__.RAST.CDS.2890 or Acinetobacter_nosocomialis_WC_487__.RAST.CDS.1970 or Acinetobacter_nosocomialis_WC_487__.RAST.CDS.3257 or Acinetobacter_nosocomialis_WC_487__.RAST.CDS.3073)
   MetaNetX MNXR2902

110. 3-hydroxyacyl-CoA dehydratase (3-hydroxyoctanoyl-CoA), EC 4.2.1.17
   (S)-3-Hydroxyoctanoyl-CoA ⇌ H2O + trans-Oct-2-enoyl-CoA  (cytosol)
   Genes: Acinetobacter_nosocomialis_WC_487__.RAST.CDS.1818 or Acinetobacter_nosocomialis_WC_487__.RAST.CDS.1612 or Acinetobacter_nosocomialis_WC_487__.RAST.CDS.2415 or Acinetobacter_nosocomialis_WC_487__.RAST.CDS.2890 or Acinetobacter_nosocomialis_WC_487__.RAST.CDS.1468 or Acinetobacter_nosocomialis_WC_487__.RAST.CDS.1964
   MetaNetX MNXR1867

111. acyl-CoA dehydrogenase (octanoyl-CoA), reversed, EC 1.3.8.7, 1.3.8.8
   H+ + NADH + trans-Oct-2-enoyl-CoA → NAD+ + Octanoyl-CoA (n-C8:0CoA)  (cytosol)
   Genes: Acinetobacter_nosocomialis_WC_487__.RAST.CDS.770 or Acinetobacter_nosocomialis_WC_487__.RAST.CDS.2674 or Acinetobacter_nosocomialis_WC_487__.RAST.CDS.410
   MetaNetX MNXR415

112. 3-hydroxyacyl-CoA dehydrogenase (3-oxodecanoyl-CoA), EC 1.1.1.35
   3-Oxodecanoyl-CoA + H+ + NADH ⇌ (S)-3-Hydroxydecanoyl-CoA + NAD+  (cytosol)
   Genes: (Acinetobacter_nosocomialis_WC_487__.RAST.CDS.3257 or Acinetobacter_nosocomialis_WC_487__.RAST.CDS.3073 or Acinetobacter_nosocomialis_WC_487__.RAST.CDS.2890 or Acinetobacter_nosocomialis_WC_487__.RAST.CDS.1970) and Acinetobacter_nosocomialis_WC_487__.RAST.CDS.3073
   MetaNetX MNXR2903

113. 3-hydroxyacyl-CoA dehydratase (3-hydroxydecanoyl-CoA), EC 4.2.1.17
   (S)-3-Hydroxydecanoyl-CoA ⇌ trans-Dec-2-enoyl-CoA + H2O  (cytosol)
   Genes: Acinetobacter_nosocomialis_WC_487__.RAST.CDS.1818 or Acinetobacter_nosocomialis_WC_487__.RAST.CDS.2890 or Acinetobacter_nosocomialis_WC_487__.RAST.CDS.1964 or Acinetobacter_nosocomialis_WC_487__.RAST.CDS.1468 or Acinetobacter_nosocomialis_WC_487__.RAST.CDS.2415 or Acinetobacter_nosocomialis_WC_487__.RAST.CDS.1612
   MetaNetX MNXR1868

114. acyl-CoA dehydrogenase (decanoyl-CoA), reversed, EC 1.3.8.7, 1.3.8.8
   trans-Dec-2-enoyl-CoA + H+ + NADH → Decanoyl-CoA (n-C10:0CoA) + NAD+  (cytosol)
   Genes: Acinetobacter_nosocomialis_WC_487__.RAST.CDS.770 or Acinetobacter_nosocomialis_WC_487__.RAST.CDS.410 or Acinetobacter_nosocomialis_WC_487__.RAST.CDS.2674
   MetaNetX MNXR417

115. 3-hydroxyacyl-CoA dehydrogenase (3-oxododecanoyl-CoA), EC 1.1.1.35
   3-Oxododecanoyl-CoA + H+ + NADH ⇌ (S)-3-Hydroxydodecanoyl-CoA + NAD+  (cytosol)
   Genes: (Acinetobacter_nosocomialis_WC_487__.RAST.CDS.1970 or Acinetobacter_nosocomialis_WC_487__.RAST.CDS.2890 or Acinetobacter_nosocomialis_WC_487__.RAST.CDS.3257 or Acinetobacter_nosocomialis_WC_487__.RAST.CDS.3073) and Acinetobacter_nosocomialis_WC_487__.RAST.CDS.3073
   MetaNetX MNXR2904

116. 3-hydroxyacyl-CoA dehydratase (3-hydroxydodecanoyl-CoA), EC 4.2.1.17
   (S)-3-Hydroxydodecanoyl-CoA ⇌ trans-Dodec-2-enoyl-CoA + H2O  (cytosol)
   Genes: Acinetobacter_nosocomialis_WC_487__.RAST.CDS.1818 or Acinetobacter_nosocomialis_WC_487__.RAST.CDS.1964 or Acinetobacter_nosocomialis_WC_487__.RAST.CDS.2890 or Acinetobacter_nosocomialis_WC_487__.RAST.CDS.1468 or Acinetobacter_nosocomialis_WC_487__.RAST.CDS.1612 or Acinetobacter_nosocomialis_WC_487__.RAST.CDS.2415
   MetaNetX MNXR1869

117. acyl-CoA dehydrogenase (dodecanoyl-CoA), reversed, EC 1.3.8.7, 1.3.8.8
   trans-Dodec-2-enoyl-CoA + H+ + NADH → Dodecanoyl-CoA (n-C12:0CoA) + NAD+  (cytosol)
   Genes: Acinetobacter_nosocomialis_WC_487__.RAST.CDS.410 or Acinetobacter_nosocomialis_WC_487__.RAST.CDS.2674 or Acinetobacter_nosocomialis_WC_487__.RAST.CDS.770
   MetaNetX MNXR419

118. 3-hydroxyacyl-CoA dehydrogenase (3-oxotetradecanoyl-CoA), EC 1.1.1.35
   3-Oxotetradecanoyl-CoA + H+ + NADH ⇌ (S)-3-Hydroxytetradecanoyl-CoA + NAD+  (cytosol)
   Genes: (Acinetobacter_nosocomialis_WC_487__.RAST.CDS.1970 or Acinetobacter_nosocomialis_WC_487__.RAST.CDS.2890 or Acinetobacter_nosocomialis_WC_487__.RAST.CDS.3073 or Acinetobacter_nosocomialis_WC_487__.RAST.CDS.3257) and Acinetobacter_nosocomialis_WC_487__.RAST.CDS.3073
   MetaNetX MNXR2905

119. 3-hydroxyacyl-CoA dehydratase (3-hydroxytetradecanoyl-CoA), EC 4.2.1.17
   (S)-3-Hydroxytetradecanoyl-CoA ⇌ H2O + trans-Tetradec-2-enoyl-CoA  (cytosol)
   Genes: Acinetobacter_nosocomialis_WC_487__.RAST.CDS.1818 or Acinetobacter_nosocomialis_WC_487__.RAST.CDS.2890 or Acinetobacter_nosocomialis_WC_487__.RAST.CDS.1468 or Acinetobacter_nosocomialis_WC_487__.RAST.CDS.1964 or Acinetobacter_nosocomialis_WC_487__.RAST.CDS.1612 or Acinetobacter_nosocomialis_WC_487__.RAST.CDS.2415
   MetaNetX MNXR1870

120. acyl-CoA dehydrogenase (tetradecanoyl-CoA), reversed, EC 1.3.8.7, 1.3.8.8
   H+ + NADH + trans-Tetradec-2-enoyl-CoA → NAD+ + Tetradecanoyl-CoA (n-C14:0CoA)  (cytosol)
   Genes: Acinetobacter_nosocomialis_WC_487__.RAST.CDS.410 or Acinetobacter_nosocomialis_WC_487__.RAST.CDS.2674 or Acinetobacter_nosocomialis_WC_487__.RAST.CDS.770
   MetaNetX MNXR421

121. 3-hydroxyacyl-CoA dehydrogenase (3-oxohexadecanoyl-CoA), EC 1.1.1.35
   3-oxopalmitoyl-CoA(4-) + H+ + NADH ⇌ (S)-3-Hydroxyhexadecanoyl-CoA + NAD+  (cytosol)
   Genes: (Acinetobacter_nosocomialis_WC_487__.RAST.CDS.3257 or Acinetobacter_nosocomialis_WC_487__.RAST.CDS.3073 or Acinetobacter_nosocomialis_WC_487__.RAST.CDS.1970 or Acinetobacter_nosocomialis_WC_487__.RAST.CDS.2890) and Acinetobacter_nosocomialis_WC_487__.RAST.CDS.3073
   MetaNetX MNXR2906

122. 3-hydroxyacyl-CoA dehydratase (3-hydroxyhexadecanoyl-CoA), EC 4.2.1.17
   (S)-3-Hydroxyhexadecanoyl-CoA ⇌ H2O + trans-Hexadec-2-enoyl-CoA  (cytosol)
   Genes: Acinetobacter_nosocomialis_WC_487__.RAST.CDS.1818 or Acinetobacter_nosocomialis_WC_487__.RAST.CDS.2890 or Acinetobacter_nosocomialis_WC_487__.RAST.CDS.1964 or Acinetobacter_nosocomialis_WC_487__.RAST.CDS.1468 or Acinetobacter_nosocomialis_WC_487__.RAST.CDS.1612 or Acinetobacter_nosocomialis_WC_487__.RAST.CDS.2415
   MetaNetX MNXR1871

123. acyl-CoA dehydrogenase (hexadecanoyl-CoA), irreversible, EC 1.3.8.7, 1.3.8.8
   H+ + trans-Hexadec-2-enoyl-CoA + NADH → NAD+ + Palmitoyl-CoA (n-C16:0CoA)  (cytosol)
   Genes: Acinetobacter_nosocomialis_WC_487__.RAST.CDS.770 or Acinetobacter_nosocomialis_WC_487__.RAST.CDS.410 or Acinetobacter_nosocomialis_WC_487__.RAST.CDS.2674
   MetaNetX MNXR423

124. 3-hydroxyadipyl-CoA dehydrogenase (NADH), EC 1.1.1.35
   (3S)-3-Hydroxyadipyl-CoA + NAD+ → H+ + NADH + 3-Oxoadipyl-CoA  (cytosol)
   Genes: (Acinetobacter_nosocomialis_WC_487__.RAST.CDS.3257 or Acinetobacter_nosocomialis_WC_487__.RAST.CDS.3073 or Acinetobacter_nosocomialis_WC_487__.RAST.CDS.1970 or Acinetobacter_nosocomialis_WC_487__.RAST.CDS.2890) and Acinetobacter_nosocomialis_WC_487__.RAST.CDS.3073
   MetaNetX MNXR60328

125. beta-ketoacyl-ACP synthase, EC 2.3.1.41
   Acetyl-ACP + H+ + Malonyl-[acyl-carrier protein] → acyl carrier protein + Acetoacetyl-ACP + CO2  (cytosol)
   Genes: (unknown gene and Acinetobacter_nosocomialis_WC_487__.RAST.CDS.953) or (Acinetobacter_nosocomialis_WC_487__.RAST.CDS.1633 or Acinetobacter_nosocomialis_WC_487__.RAST.CDS.1271)
   MetaNetX MNXR83172

126. 3-oxoacyl-[acyl-carrier-protein] reductase (n-C4:0), EC 1.1.1.100
   Acetoacetyl-ACP + H+ + NADPH ⇌ (3R)-3-Hydroxyacyl-[acyl-carrier protein] + NADP+  (cytosol)
   Genes: Acinetobacter_nosocomialis_WC_487__.RAST.CDS.1833 or Acinetobacter_nosocomialis_WC_487__.RAST.CDS.783 or Acinetobacter_nosocomialis_WC_487__.RAST.CDS.578 or Acinetobacter_nosocomialis_WC_487__.RAST.CDS.245 or Acinetobacter_nosocomialis_WC_487__.RAST.CDS.519 or Acinetobacter_nosocomialis_WC_487__.RAST.CDS.1160 or Acinetobacter_nosocomialis_WC_487__.RAST.CDS.1548
   MetaNetX MNXR74285